MapMan bin: RNA processing > ribonuclease activities > RNA-dependent RNase P complex > component RPP21
Species: Oropetium thomaeum
Database: MapMan bin assignment (PLAZA 5.0)
Identifier: 16.6.3.7
Parent bin: RNA processing > ribonuclease activities > RNA-dependent RNase P complex

Genes assigned to this bin (1):
- Ot_Chr3_g22273
